IAA conjugate biosynthesis I

Organism: Sorghum bicolor
Source: SorghumCyc 1.0.1 (computationally predicted pathway/genome database)

Identifier: PWY-1741
Synonyms: indole-3-acetic acid conjugate biosynthesis I; IAA conjugation I
Pathway class: Auxins Biosynthesis; Cyclitols
Expected taxonomic range: Embryophyta
Evidence: computational

Reactions in order:
1. indole-3-acetate + UDP-D-glucose => indole-3-acetyl-β-1-D-glucose + UDP (EC 2.4.1.121; 2.4.1.121-RXN)
   enzyme: indole-3-acetate beta-glucosyltransferase, putative, encoded by Sb10g028810.1 (SB10G028810.1), Sb10g025750.1 (SB10G025750.1), Sb10g023120.1 (SB10G023120.1), Sb10g023070.1 (SB10G023070.1), Sb10g023060.1 (SB10G023060.1), Sb10g023050.1 (SB10G023050.1), Sb10g010343.1 (SB10G010343.1), Sb10g010340.1 (SB10G010340.1), Sb10g009990.1 (SB10G009990.1), Sb10g009800.1 (SB10G009800.1), Sb10g007920.1 (SB10G007920.1), Sb10g007710.1 (SB10G007710.1), Sb10g007700.1 (SB10G007700.1), Sb10g007060.1 (SB10G007060.1), Sb09g028320.2 (SB09G028320.2), Sb09g028320.1 (SB09G028320.1), Sb09g027760.1 (SB09G027760.1), Sb09g023700.1 (SB09G023700.1), Sb09g005510.1 (SB09G005510.1), Sb09g005380.1 (SB09G005380.1), Sb09g005360.1 (SB09G005360.1), Sb08g001100.1 (SB08G001100.1), Sb07g028920.1 (SB07G028920.1), Sb07g021090.1 (SB07G021090.1), Sb07g004510.1 (SB07G004510.1), Sb07g004500.1 (SB07G004500.1), Sb07g002470.1 (SB07G002470.1), Sb06g030880.1 (SB06G030880.1), Sb06g030820.1 (SB06G030820.1), Sb06g022950.1 (SB06G022950.1), Sb06g022940.1 (SB06G022940.1), Sb06g018490.1 (SB06G018490.1), Sb06g018460.1 (SB06G018460.1), Sb06g018240.1 (SB06G018240.1), Sb06g002180.1 (SB06G002180.1), Sb05g024890.1 (SB05G024890.1), Sb05g006070.1 (SB05G006070.1), Sb05g002710.1 (SB05G002710.1), Sb05g002700.1 (SB05G002700.1), Sb04g027470.1 (SB04G027470.1), Sb04g027460.1 (SB04G027460.1), Sb04g027420.1 (SB04G027420.1), Sb04g023930.1 (SB04G023930.1), Sb04g023920.1 (SB04G023920.1), Sb04g023530.1 (SB04G023530.1), Sb04g021390.1 (SB04G021390.1), Sb04g021026.1 (SB04G021026.1), Sb04g007230.1 (SB04G007230.1), Sb04g007220.1 (SB04G007220.1), Sb04g007210.1 (SB04G007210.1), Sb04g005960.1 (SB04G005960.1), Sb03g029080.1 (SB03G029080.1), Sb03g029070.1 (SB03G029070.1), Sb03g029060.1 (SB03G029060.1), Sb03g006410.1 (SB03G006410.1), Sb03g006390.1 (SB03G006390.1), Sb03g005340.1 (SB03G005340.1), Sb03g004160.1 (SB03G004160.1), Sb03g004150.1 (SB03G004150.1), Sb03g004140.1 (SB03G004140.1), Sb03g004130.1 (SB03G004130.1), Sb03g003760.1 (SB03G003760.1), Sb02g039670.1 (SB02G039670.1), Sb02g038560.2 (SB02G038560.2), Sb02g038560.1 (SB02G038560.1), Sb02g033580.1 (SB02G033580.1), Sb02g033570.1 (SB02G033570.1), Sb02g030370.1 (SB02G030370.1), Sb02g030060.1 (SB02G030060.1), Sb02g030050.1 (SB02G030050.1), Sb02g030040.1 (SB02G030040.1), Sb02g030030.1 (SB02G030030.1), Sb02g030020.1 (SB02G030020.1), Sb02g007260.1 (SB02G007260.1), Sb02g007150.1 (SB02G007150.1), Sb02g007140.1 (SB02G007140.1), Sb02g007110.1 (SB02G007110.1), Sb02g007100.1 (SB02G007100.1), Sb02g007090.1 (SB02G007090.1), Sb02g007080.1 (SB02G007080.1), Sb01g043140.1 (SB01G043140.1), Sb01g031560.1 (SB01G031560.1), Sb01g031540.1 (SB01G031540.1), Sb01g023280.1 (SB01G023280.1), Sb01g021110.1 (SB01G021110.1), Sb01g011390.1 (SB01G011390.1), Sb01g007640.1 (SB01G007640.1), Sb01g007630.1 (SB01G007630.1), Sb01g007620.1 (SB01G007620.1), Sb01g007610.1 (SB01G007610.1), Sb01g007600.1 (SB01G007600.1), Sb01g007590.1 (SB01G007590.1), Sb01g002890.1 (SB01G002890.1), Sb01g002870.1 (SB01G002870.1), Sb01g002860.1 (SB01G002860.1), Sb01g001220.1 (SB01G001220.1)
2. myo-inositol + indole-3-acetyl-β-1-D-glucose => indol-3-yl-acetyl-myo-inositol + β-D-glucose (EC 2.3.1.72; 2.3.1.72-RXN)
   no enzyme is linked to this step in the database
3. UDP-L-arabinose + indol-3-yl-acetyl-myo-inositol => UDP + indole-3-yl-acetyl-myo-inositol L-arabinoside (EC 2.4.2.34; 2.4.2.34-RXN)
   no enzyme is linked to this step in the database
4. indol-3-yl-acetyl-myo-inositol + UDP-galactose => 5-O-(indol-3-ylacetyl-myo-inositol) D-galactoside + UDP (EC 2.4.1.156; 2.4.1.156-RXN)
   no enzyme is linked to this step in the database
   follows step 2

Genes (96): Sb10g028810.1, Sb10g025750.1, Sb10g023120.1, Sb10g023070.1, Sb10g023060.1, Sb10g023050.1, Sb10g010343.1, Sb10g010340.1, Sb10g009990.1, Sb10g009800.1, Sb10g007920.1, Sb10g007710.1, Sb10g007700.1, Sb10g007060.1, Sb09g028320.2, Sb09g028320.1, Sb09g027760.1, Sb09g023700.1, Sb09g005510.1, Sb09g005380.1, Sb09g005360.1, Sb08g001100.1, Sb07g028920.1, Sb07g021090.1, Sb07g004510.1, Sb07g004500.1, Sb07g002470.1, Sb06g030880.1, Sb06g030820.1, Sb06g022950.1, Sb06g022940.1, Sb06g018490.1, Sb06g018460.1, Sb06g018240.1, Sb06g002180.1, Sb05g024890.1, Sb05g006070.1, Sb05g002710.1, Sb05g002700.1, Sb04g027470.1, Sb04g027460.1, Sb04g027420.1, Sb04g023930.1, Sb04g023920.1, Sb04g023530.1, Sb04g021390.1, Sb04g021026.1, Sb04g007230.1, Sb04g007220.1, Sb04g007210.1, Sb04g005960.1, Sb03g029080.1, Sb03g029070.1, Sb03g029060.1, Sb03g006410.1, Sb03g006390.1, Sb03g005340.1, Sb03g004160.1, Sb03g004150.1, Sb03g004140.1, Sb03g004130.1, Sb03g003760.1, Sb02g039670.1, Sb02g038560.2, Sb02g038560.1, Sb02g033580.1, Sb02g033570.1, Sb02g030370.1, Sb02g030060.1, Sb02g030050.1, Sb02g030040.1, Sb02g030030.1, Sb02g030020.1, Sb02g007260.1, Sb02g007150.1, Sb02g007140.1, Sb02g007110.1, Sb02g007100.1, Sb02g007090.1, Sb02g007080.1, Sb01g043140.1, Sb01g031560.1, Sb01g031540.1, Sb01g023280.1, Sb01g021110.1, Sb01g011390.1, Sb01g007640.1, Sb01g007630.1, Sb01g007620.1, Sb01g007610.1, Sb01g007600.1, Sb01g007590.1, Sb01g002890.1, Sb01g002870.1, Sb01g002860.1, Sb01g001220.1
